Biosynthesis of enediyne antibiotics - Bradyrhizobium pachyrhizi
KEGG pathway bpah01059
Organism: Bradyrhizobium pachyrhizi (Prokaryotes > Bacteria > Alphaproteobacteria > Bradyrhizobium)
Derived from the reference map by orthology, which does not show that the pathway is active here.
Class: Metabolism > Metabolism of terpenoids and polyketides

[Genes]
- QA639_30305: epoxide hydrolase [K21159]
